# Vesicle trafficking > post-Golgi trafficking > target membrane fusion > membrane fusion complexes > R-type SNARE longin components > VAMP7-group component

Organism: Hordeum vulgare
Source: MapMan bin assignment (PLAZA 5.0)

Genes assigned to this bin (7):
- Horvu_MOREX_4H01G429300
- Horvu_MOREX_5H01G004600
- Horvu_MOREX_5H01G637400
- Horvu_MOREX_6H01G555000
- Horvu_MOREX_7H01G149500
- Horvu_MOREX_7H01G358500
- Horvu_MOREX_7H01G450800

Identifier: 22.3.5.1.5.1
Parent bin: Vesicle trafficking > post-Golgi trafficking > target membrane fusion > membrane fusion complexes > R-type SNARE longin components
